Gluconeogenesis in Sphingosinicella microcystinivorans B-9

Genome GCF_003967095.1 (Alphaproteobacteria); 3 of 6 orthologous groups present.

- PpsA, Phosphoenolpyruvate synthase/pyruvate phosphate dikinase (COG0574; EC 2.7.9.1;EC 2.7.9.2): SmB9_RS02205 (WP_121051573.1, 888 aa)
- PckA, Phosphoenolpyruvate carboxykinase, ATP-dependent (COG1866; EC 4.1.1.49): SmB9_RS06095 (WP_121049549.1, 533 aa)
- SuhB, Archaeal fructose-1,6-bisphosphatase (COG0483; EC 3.1.3.11): SmB9_RS01490 (WP_121050733.1, 256 aa), SmB9_RS12655 (WP_121048566.1, 269 aa)
Not found in this genome: PckG (COG1274), Fbp (COG0158), FbpC (COG3855)
